Phenylalanine metabolism in Bacillus thuringiensis HD571
Subsystem of AGORA2 Bacillus thuringiensis HD571, a genome-scale metabolic model of Bacillus thuringiensis HD571, version 2.01. It holds 12 reactions and 14 genes.

reaction | equation | compartment | EC | gene rule | PMID
3-deoxy-D-arabino-heptulosonate 7-phosphate synthetase | D-Erythrose 4-phosphate + H2O + Phosphoenolpyruvate -> 2-Dehydro-3-deoxy-D-arabino-heptonate 7-phosphate + phosphate | cytosol | 4.1.2.15 | unknown genes and Bacillus_thuringiensis_HD571__.RAST.CDS.608 | -
3-dehydroquinate synthase | 2-Dehydro-3-deoxy-D-arabino-heptonate 7-phosphate -> 3-Dehydroquinate + phosphate | cytosol | 4.2.3.4 | Bacillus_thuringiensis_HD571__.RAST.CDS.4653 | -
3-dehydroquinate dehydratase, irreversible | 3-Dehydroquinate -> 3-Dehydroshikimate + H2O | cytosol | 4.2.1.10 | Bacillus_thuringiensis_HD571__.RAST.CDS.1868 | -
shikimate dehydrogenase | 3-Dehydroshikimate + H+ + NADPH <-> NADP+ + Shikimate | cytosol | 1.1.1.25 | Bacillus_thuringiensis_HD571__.RAST.CDS.2001 | -
shikimate kinase | ATP + Shikimate -> ADP + H+ + Shikimate 5-phosphate | cytosol | 2.7.1.71 | Bacillus_thuringiensis_HD571__.RAST.CDS.1903 | -
3-phosphoshikimate 1-carboxyvinyltransferase | Phosphoenolpyruvate + Shikimate 5-phosphate <-> 5-O-(1-Carboxyvinyl)-3-phosphoshikimate + phosphate | cytosol | 2.5.1.19 | Bacillus_thuringiensis_HD571__.RAST.CDS.604 | -
chorismate synthase | 5-O-(1-Carboxyvinyl)-3-phosphoshikimate -> chorismate + phosphate | cytosol | 4.2.3.5 | Bacillus_thuringiensis_HD571__.RAST.CDS.4652 or Bacillus_thuringiensis_HD571__.RAST.CDS.607 | -
4-hydroxy-2-oxopentanoate aldolase | 4-Hydroxy-2-oxopentanoate -> Acetaldehyde + Pyruvate | cytosol | 4.1.3.39 | Bacillus_thuringiensis_HD571__.RAST.CDS.5152 | -
L-arogenate:2-oxoglutarate aminotransferase | L-Arogenate + Oxaloacetate <-> L-aspartate + Prephenate | cytosol | 2.6.1.57 | Bacillus_thuringiensis_HD571__.RAST.CDS.4681 or (Bacillus_thuringiensis_HD571__.RAST.CDS.4654 or Bacillus_thuringiensis_HD571__.RAST.CDS.606) | -
prephenate dehydratase | H+ + Prephenate -> CO2 + H2O + keto-phenylpyruvate | cytosol | 4.2.1.51 | Bacillus_thuringiensis_HD571__.RAST.CDS.2105 | -
Phenylalanine Transaminase | 2-Oxoglutarate + L-phenylalanine <-> L-glutamate + keto-phenylpyruvate | cytosol | 2.6.1.1, 2.6.1.42, 2.6.1.5, 2.6.1.57, 2.6.1.58, 2.6.1.9 | Bacillus_thuringiensis_HD571__.RAST.CDS.4681 or ((Bacillus_thuringiensis_HD571__.RAST.CDS.4654 or Bacillus_thuringiensis_HD571__.RAST.CDS.606) and (Bacillus_thuringiensis_HD571__.RAST.CDS.606 or Bacillus_thuringiensis_HD571__.RAST.CDS.4654)) | -
Phenylpyruvate:Oxygen Oxidoreductase (Hydroxylating, Decarboxylating) | O2 + keto-phenylpyruvate -> 2-Hydroxyphenylacetate + CO2 | cytosol | 1.13.11.27 | Bacillus_thuringiensis_HD571__.RAST.CDS.3404 | -